Gut microbiome atlas model msp_0435: Valine, leucine and isoleucine degradation
Organism: unclassified Oscillibacter (metagenomic species pangenome msp_0435)
5 reactions.
The model file names no subsystems; reactions are grouped by the subsystem or pathway that their identifiers have in BiGG, VMH, KEGG or MetaCyc, so a group may be only a fragment of its pathway.

1. (R)-2-Methyl-3-oxopropanoyl-CoA CoA-carbonylmutase (rxn00602), EC 5.4.99.2
   L-methylmalonyl-CoA ⇌ Succinyl-CoA  (cytosol)

2. L-Leucine:2-oxoglutarate aminotransferase (rxn00806), EC 2.6.1.42, 2.6.1.6, 2.6.1.67
   2-Oxoglutarate + L-Leucine ⇌ L-Glutamate + 4MOP  (cytosol)

3. L-Valine:2-oxoglutarate aminotransferase (rxn00903), EC 2.6.1.42, 2.6.1.6
   2-Oxoglutarate + L-Valine ⇌ L-Glutamate + 3-Methyl-2-oxobutanoate  (cytosol)

4. L-Isoleucine:2-oxoglutarate aminotransferase (rxn01575), EC 2.6.1.42
   2-Oxoglutarate + L-Isoleucine ⇌ L-Glutamate + 3MOP  (cytosol)

5. (R)-2-Methyl-3-oxopropanoyl-CoA 2-epimerase (rxn01996), EC 5.1.99.1
   L-methylmalonyl-CoA ⇌ D-methylmalonyl-CoA  (cytosol)